MapMan bin: Multi-process regulation > circadian clock system > evening oscillator protein (TOC1)
Species: Davidia involucrata
Database: MapMan bin assignment (PLAZA 5.0)
Identifier: 27.1.3
Parent bin: Multi-process regulation > circadian clock system

Genes assigned to this bin (2):
- Dinv10655
- Dinv38743
